Organism: Streptomonospora nanhaiensis. Proteins placed by automatic annotation (unreviewed entries).

Sub-pathway: D-xylulose 5-phosphate from L-arabinose (bacterial route)
Step 2 of 3: ribulokinase (EC 2.7.1.16). Genes: araB (HNR12_001669, A0A853BLK1)
  D-ribulose + ATP = D-ribulose 5-phosphate + ADP + H(+) [RHEA:17601]
  L-ribulose + ATP = L-ribulose 5-phosphate + ADP + H(+) [RHEA:22072]

Pathway: L-arabinose degradation via L-ribulose (carbohydrate degradation) in Streptomonospora nanhaiensis.
